Organism: Oryza alta
Source: MapMan bin assignment (PLAZA 5.0)

Genes assigned to this bin (8):
GWHGAZTO092797, GWHGAZTO046900, GWHGAZTO028049, GWHGAZTO070406, GWHGAZTO045291, GWHGAZTO018784, GWHGAZTO093775, GWHGAZTO077920

MapMan bin: Chromatin organisation > nucleosome remodeling > other chromatin remodeling activities > Rad5/16-like group > chromatin remodeling factor (Rad5)
Identifier: 12.4.8.3.1
Parent bin: Chromatin organisation > nucleosome remodeling > other chromatin remodeling activities > Rad5/16-like group
